Chlorocyclohexane and chlorobenzene degradation - Candidatus Pantoea soli
KEGG pathway pdis00361
Organism: Candidatus Pantoea soli (Prokaryotes > Bacteria > Enterobacteria > Pantoea)
Derived from the reference map by orthology, which does not show that the pathway is active here.
Class: Metabolism > Xenobiotics biodegradation and metabolism

[Reactions]
* 2,5-Dichloro-carboxymethylenebut-2-en-4-olide => 2,5-Dichloro-4-oxohex-2-enedioate. 2,5-Dichloro-carboxymethylenebut-2-en-4-olide + H2O <=> 2,5-Dichloro-4-oxohex-2-enedioate (R06835, EC 3.1.1.45). Catalysed by carboxymethylenebutenolidase: D8B20_00790.
* cis-2-Chloro-4-carboxymethylenebut-2-en-1,4-olide => 2-Chloromaleylacetate. cis-2-Chloro-4-carboxymethylenebut-2-en-1,4-olide + H2O <=> 2-Chloromaleylacetate (R05511, EC 3.1.1.45). Catalysed by carboxymethylenebutenolidase: D8B20_00790.
* trans-4-Carboxymethylenebut-2-en-4-olide => 2-Maleylacetate. trans-4-Carboxymethylenebut-2-en-4-olide + H2O <=> 2-Maleylacetate (R06838, EC 3.1.1.45). Catalysed by carboxymethylenebutenolidase: D8B20_00790.
* cis-4-Carboxymethylenebut-2-en-4-olide => 2-Maleylacetate. cis-4-Carboxymethylenebut-2-en-4-olide + H2O <=> 2-Maleylacetate (R03893, EC 3.1.1.45). Catalysed by carboxymethylenebutenolidase: D8B20_00790.
* Protoanemonin => cis-Acetylacrylate. Protoanemonin + H2O <=> cis-Acetylacrylate (R05510, EC 3.1.1.45). Catalysed by carboxymethylenebutenolidase: D8B20_00790.
* 2,3,5-Trichlorodienelactone => 2,3,5-Trichloromaleylacetate. 2,3,5-Trichlorodienelactone + H2O <=> 2,3,5-Trichloromaleylacetate (R09136, EC 3.1.1.45). Catalysed by carboxymethylenebutenolidase: D8B20_00790.
